MapMan bin: RNA biosynthesis > transcriptional regulation > Homeobox  transcription factor superfamily > transcription factor (HD-ZIP I/II)
Species: Selaginella moellendorffii
Database: MapMan bin assignment (PLAZA 5.0)
Identifier: 15.5.3.1
Parent bin: RNA biosynthesis > transcriptional regulation > Homeobox  transcription factor superfamily

Genes assigned to this bin (6):
- SMO118G0245
- SMO367G0526
- SMO118G0183
- SMO137G0125
- SMO356G0189
- SMO115G0009
